Solute transport > carrier-mediated transport > MOP superfamily > MATE family
Triticum turgidum, MapMan bin assignment (PLAZA 5.0)

Identifier: 24.2.4.1
Parent bin: Solute transport > carrier-mediated transport > MOP superfamily
Child terms with annotated genes: Solute transport > carrier-mediated transport > MOP superfamily > MATE family > metabolite transporter (DTX) (124); Solute transport > carrier-mediated transport > MOP superfamily > MATE family > metabolite transporter (EDS5) (2); Solute transport > carrier-mediated transport > MOP superfamily > MATE family > metal-citrate complex transporter (FRD) (8)

Solute transport > carrier-mediated transport > MOP superfamily > MATE family > metabolite transporter (DTX) (124):
TRITD1Av1G005730, TRITD1Av1G006460, TRITD1Av1G123180, TRITD1Av1G202250, TRITD1Av1G216510, TRITD1Bv1G006750, TRITD1Bv1G116130, TRITD1Bv1G193840, TRITD1Bv1G205810, TRITD2Av1G039190, TRITD2Av1G073860, TRITD2Av1G088850, TRITD2Av1G147840, TRITD2Av1G164720, TRITD2Av1G164760, TRITD2Av1G281170, TRITD2Bv1G052590, TRITD2Bv1G083240, TRITD2Bv1G093460, TRITD2Bv1G128540, TRITD2Bv1G137860, TRITD2Bv1G137920, TRITD2Bv1G247300, TRITD2Bv1G262230, TRITD3Av1G007280,
TRITD3Av1G010820, TRITD3Av1G014870, TRITD3Av1G150030, TRITD3Av1G176500, TRITD3Av1G193910, TRITD3Av1G273810, TRITD3Av1G273820, TRITD3Av1G273890, TRITD3Av1G273900, TRITD3Bv1G004340, TRITD3Bv1G004420, TRITD3Bv1G006710, TRITD3Bv1G009970, TRITD3Bv1G018810, TRITD3Bv1G133050, TRITD3Bv1G158490, TRITD3Bv1G176570, TRITD3Bv1G268310, TRITD3Bv1G268940, TRITD3Bv1G269040, TRITD3Bv1G269160, TRITD3Bv1G269200, TRITD3Bv1G269210, TRITD3Bv1G269250, TRITD4Av1G027240,
TRITD4Av1G181680, TRITD4Av1G181700, TRITD4Av1G207660, TRITD4Av1G218560, TRITD4Av1G229820, TRITD4Bv1G023510, TRITD4Bv1G056040, TRITD4Bv1G142390, TRITD4Bv1G175800, TRITD4Bv1G205350, TRITD5Av1G108190, TRITD5Av1G152200, TRITD5Av1G152210, TRITD5Av1G178970, TRITD5Av1G184360, TRITD5Av1G184410, TRITD5Av1G190730, TRITD5Av1G190790, TRITD5Av1G192270, TRITD5Av1G197220, TRITD5Av1G197260, TRITD5Av1G257010, TRITD5Bv1G013680, TRITD5Bv1G141160, TRITD5Bv1G141170,
TRITD5Bv1G173900, TRITD5Bv1G182510, TRITD5Bv1G182540, TRITD5Bv1G184470, TRITD5Bv1G190280, TRITD5Bv1G190330, TRITD5Bv1G204590, TRITD5Bv1G241770, TRITD5Bv1G251340, TRITD6Av1G163770, TRITD6Av1G207490, TRITD6Av1G221600, TRITD6Av1G221620, TRITD6Bv1G149350, TRITD6Bv1G204210, TRITD6Bv1G222300, TRITD6Bv1G222310, TRITD7Av1G007300, TRITD7Av1G038750, TRITD7Av1G039210, TRITD7Av1G083410, TRITD7Av1G083430, TRITD7Av1G083560, TRITD7Av1G088960, TRITD7Av1G111320,
TRITD7Av1G114870, TRITD7Av1G192180, TRITD7Av1G223020, TRITD7Av1G250850, TRITD7Av1G253880, TRITD7Av1G258310, TRITD7Av1G259910, TRITD7Av1G276990, TRITD7Bv1G011410, TRITD7Bv1G012480, TRITD7Bv1G058260, TRITD7Bv1G058270, TRITD7Bv1G058340, TRITD7Bv1G063060, TRITD7Bv1G085770, TRITD7Bv1G152200, TRITD7Bv1G170930, TRITD7Bv1G202830, TRITD7Bv1G208070, TRITD7Bv1G210010, TRITD7Bv1G211020, TRITD7Bv1G229960, TRITD7Bv1G230120, TRITD7Bv1G230360

Solute transport > carrier-mediated transport > MOP superfamily > MATE family > metabolite transporter (EDS5) (2):
TRITD6Av1G015760 TRITD6Bv1G022340

Solute transport > carrier-mediated transport > MOP superfamily > MATE family > metal-citrate complex transporter (FRD) (8):
TRITD1Av1G184020, TRITD6Av1G227040, TRITD6Bv1G227280, TRITD4Av1G142020, TRITD5Bv1G094450, TRITD4Av1G023280, TRITD1Bv1G171930, TRITD4Bv1G147350
